Pathway: Phenylalanine metabolism - Lichenostomus cassidix (helmeted honeyeater)
KEGG pathway lcai00360
Organism: Lichenostomus cassidix (helmeted honeyeater)
Derived from the reference map by orthology, which does not show that the pathway is active here.
Only part of this genome's gene assignments is listed here.
Class: Metabolism > Amino acid metabolism

[Reactions]
* Phenethylamine <=> Phenylacetaldehyde. Phenethylamine + Oxygen + H2O <=> Phenylacetaldehyde + Ammonia + Hydrogen peroxide (R02613, EC 1.4.3.21). Catalysed by primary-amine oxidase: LOC146426544 (146426544), LOC146426545 (146426545).
